Organism: Carpinus fangiana
Source: MapMan bin assignment (PLAZA 5.0)

Genes assigned to this bin (1):
- Cfa004301

MapMan bin: Phytohormone action > brassinosteroid > biosynthesis > steroid 22-alpha-hydroxylase (DWF4)
Identifier: 11.3.1.1
Parent bin: Phytohormone action > brassinosteroid > biosynthesis
